A KEGG organism pathway
Organism: Bacillus inaquosorum (Prokaryotes > Bacteria > Bacilli > Bacillus)
The steps and any description are KEGG's general ones. This genome's genes are matched to them by orthology.

Genes:
dnaE (AN935_14625): DNA polymerase III subunit alpha [K02337; EC 2.7.7.7]
polC (AN935_08645): DNA polymerase III subunit alpha [K03763; EC 2.7.7.7]
AN935_00080: DNA polymerase III subunit gamma/tau [K02343; EC 2.7.7.7]
AN935_00140: DNA polymerase III subunit delta' [K02341; EC 2.7.7.7]
AN935_12660: DNA polymerase III subunit delta [K02340; EC 2.7.7.7]
AN935_20945: DNA polymerase III subunit beta [K02338; EC 2.7.7.7]
AN935_20600: replicative DNA helicase [K02314; EC 5.6.2.3]
AN935_12480: DNA primase [K02316; EC 2.7.7.101]
AN935_18300: single-stranded DNA-binding protein [K03111]
AN935_20850: single-stranded DNA-binding protein [K03111]
AN935_10680: hypothetical protein [K03469; EC 3.1.26.4]
rnhA (AN935_10690): ribonuclease H [K03469; EC 3.1.26.4]
AN935_08380: ribonuclease HII [K03470; EC 3.1.26.4]
AN935_14300: ribonuclease HIII [K03471; EC 3.1.26.4]
AN935_14555: DNA polymerase I [K02335; EC 2.7.7.7]
ligA (AN935_03400): DNA ligase (NAD(+)) LigA [K01972; EC 6.5.1.2]

The pathway described above: DNA replication - Bacillus inaquosorum
KEGG pathway biq03030
Class: Genetic Information Processing > Replication and repair
